S-adenosylmethioninamine biosynthesis in Capsicum annuum

Class: Amine and polyamine biosynthesis. Proteins placed by automatic annotation (unreviewed entries).

Sub-pathway: S-adenosylmethioninamine from S-adenosyl-L-methionine
Step 1 of 1: adenosylmethionine decarboxylase (EC 4.1.1.50). Genes: K7R0T7, T459_26935 (A0A2G2YCH4), T459_16785 (A0A2G2Z9P5), T459_13960 (A0A2G2ZGA8), T459_06799 (A0A2G3ABR5), T459_02853 (A0A2G3AL61)
  S-adenosyl-L-methionine + H(+) = S-adenosyl 3-(methylsulfanyl)propylamine + CO2 [RHEA:15981]

Not placed at a step:
Other members. Genes: T459_13961 (A0A2G2ZG22)
